One subsystem of 2127028.3 (emmamglass/ProbioticsAndWomensHealth), a genome-scale metabolic model of Candidatus Ornithobacterium hominis: 45 reactions.
The model file names no subsystems; reactions are grouped by the subsystem or pathway that their identifiers have in BiGG, VMH, KEGG or MetaCyc, so a group may be only a fragment of its pathway.

1. Trans-Rxnbwi-115362.Ce.Maizeexp.Val_Val
   L-Valine [extracellular] <-> L-Valine [cytosol]

2. Cotransport of L-phenylalanine and H+
   2 L-Phenylalanine [extracellular] + 2 H+ [extracellular] <-> 2 L-Phenylalanine [cytosol] + 2 H+ [cytosol]

3. Nicotinamide Transport
   Nicotinamide [extracellular] <-> Nicotinamide [cytosol]

4. Tetrathionate Reductase
   Tetrathionate [extracellular] + methymenaquinol 7 [extracellular] <-> methylmenaquinone 7 [cytosol] + 2 H2S2O3 [cytosol]

5. Sulfite Reductase (methylmenaquinone)
   Sulfite [extracellular] + 3 methymenaquinol 7 [extracellular] <-> 3 H2O [cytosol] + H2S [cytosol] + 3 methylmenaquinone 7 [cytosol]

6. Abc-Type Manganese Permease Complex, EC 3.6.3.35, 3.A.1.15.-, 7.2.2.c
   Mn2+ [extracellular] + H2O [extracellular] + ATP [cytosol] <-> Mn2+ [cytosol] + ADP [cytosol] + Phosphate [cytosol] + H+ [cytosol]

7. Cotransport of L-methionine and H+
   2 L-Methionine [extracellular] + 2 H+ [extracellular] <-> 2 L-Methionine [cytosol] + 2 H+ [cytosol]

8. Nonpolar-Amino-Acid-Transporting Atpase, EC 3.6.3.22
   L-Valine [extracellular] + H2O [extracellular] + ATP [cytosol] -> ADP [cytosol] + Phosphate [cytosol] + H+ [cytosol] + L-Valine [cytosol]

9. Cotransport of L-histidine and H+
   2 L-Histidine [extracellular] + 2 H+ [extracellular] <-> 2 H+ [cytosol] + 2 L-Histidine [cytosol]

10. TRANS-RXN-227.cm
   Citrulline [extracellular] <-> Citrulline [cytosol]

11. Folate Transport (Plasma Membrane)
   Folate [extracellular] <-> Folate [cytosol]

12. Pantothenate transport via diffusion (extracellular to periplasm)
   PAN [extracellular] <-> PAN [cytosol]

13. Thiamine transport via diffusion (extracellular to periplasm)
   Thiamin [extracellular] <-> Thiamin [cytosol]

14. D-fructose transport via PEP:Pyr PTS (periplasm)
   D-Fructose [extracellular] + Phosphoenolpyruvate [cytosol] -> Pyruvate [cytosol] + D-fructose-1-phosphate [cytosol]

15. rxn43341_c, EC 7.2.4.2
   Oxaloacetate [extracellular] + H+ [extracellular] + 2 Na+ [extracellular] <-> CO2 [cytosol] + Pyruvate [cytosol] + 2 Na+ [cytosol]

16. Mannose-6-phosphate transport via phosphate antiport (periplasm)
   2 Phosphate [extracellular] + D-mannose-6-phosphate [extracellular] <-> 2 Phosphate [cytosol] + D-mannose-6-phosphate [cytosol]

17. MAN6P transport in/out via proton symport
   D-mannose-6-phosphate [extracellular] + H+ [extracellular] <-> H+ [cytosol] + D-mannose-6-phosphate [cytosol]

18. Light_rxn_1
   2 NADPH [cytosol] + O2 [cytosol] + 14 H+ [cytosol] -> 2 H2O [extracellular] + 2 NADP [cytosol] + 12 H+ [extracellular]

19. Cotransport of L-leucine and H+
   2 L-Leucine [extracellular] + 2 H+ [extracellular] <-> 2 H+ [cytosol] + 2 L-Leucine [cytosol]

20. deoxyadenosine transport via diffusion (extracellular to periplasm)
   Deoxyadenosine [extracellular] <-> Deoxyadenosine [cytosol]

21. sulfate transport exchange via proton symport
   Sulfite [extracellular] + H+ [extracellular] <-> H+ [cytosol] + Sulfite [cytosol]

22. guanosine transport via diffusion (extracellular to periplasm)
   Guanosine [extracellular] <-> Guanosine [cytosol]

23. ATP phosphohydrolase (polar-amino-acid-importing), EC 3.6.3.21
   L-Tyrosine [extracellular] + H2O [extracellular] + ATP [cytosol] -> ADP [cytosol] + Phosphate [cytosol] + H+ [cytosol] + L-Tyrosine [cytosol]

24. Vitamin B6 Transport (Plasma Membrane)
   Pyridoxol [extracellular] <-> Pyridoxol [cytosol]

25. JM_Cre_733
   Oxaloacetate [extracellular] + Citrate [extracellular] + H+ [extracellular] <-> Oxaloacetate [cytosol] + H+ [cytosol] + Citrate [cytosol]

26. Chloride/Proton Antiport
   2 Cl- [extracellular] + H+ [extracellular] <-> H+ [cytosol] + 2 Cl- [cytosol]

27. Rxnbwi-115367.Ce
   Co2+ [extracellular] + H2O [extracellular] + ATP [cytosol] <-> ADP [cytosol] + Phosphate [cytosol] + H+ [cytosol] + Co2+ [cytosol]

28. Riboflavin permease
   Riboflavin [extracellular] <-> Riboflavin [cytosol]

29. Fructose transport via PEP:Pyr PTS (f6p generating) (periplasm)
   Phosphoenolpyruvate [cytosol] + D-Fructose [extracellular] -> Pyruvate [cytosol] + D-fructose-6-phosphate [cytosol]

30. tryptophan uptake
   L-Tryptophan [extracellular] <-> L-Tryptophan [cytosol]

31. -
   L-Proline [extracellular] + L-Glutamate [extracellular] <-> L-Glutamate [cytosol] + L-Proline [cytosol]

32. magnesium transport in/out via permease (no H+), EC 1.A.35.-.-
   Mg [extracellular] <-> Mg [cytosol]

33. calcium efflux  via ABC system, EC 3.6.3.-, 3.6.3.8, 7.2.2.h
   H2O [extracellular] + ATP [cytosol] + Ca2+ [extracellular] <-> Ca2+ [cytosol] + ADP [cytosol] + Phosphate [cytosol] + H+ [cytosol]

34. deoxycytidine transport via diffusion (extracellular to periplasm)
   Deoxycytidine [extracellular] <-> Deoxycytidine [cytosol]

35. TRANS-RXN0-240.cp
   BIOT [extracellular] <-> BIOT [cytosol]

36. sodium independent glutamine/arginine exchange
   L-Arginine [extracellular] + L-Glutamine [extracellular] <-> L-Arginine [cytosol] + L-Glutamine [cytosol]

37. Trans-Rxnbwi-115637.Ce.Maizeexp.Thr_Thr
   H+ [extracellular] + L-Threonine [extracellular] <-> H+ [cytosol] + L-Threonine [cytosol]

38. Trans-Rxnbwi-115362.Ce.Maizeexp.Asn_Asn
   L-Asparagine [extracellular] <-> L-Asparagine [cytosol]

39. Cotransport of L-glycine and H+
   2 Glycine [extracellular] + 2 H+ [extracellular] <-> 2 Glycine [cytosol] + 2 H+ [cytosol]

40. Cotransport of L-alanine and H+
   2 L-Alanine [extracellular] + 2 H+ [extracellular] <-> 2 L-Alanine [cytosol] + 2 H+ [cytosol]

41. L-Lysine Transport Out Via Proton Antiport Reversible
   L-Lysine [extracellular] + H+ [extracellular] <-> L-Lysine [cytosol] + H+ [cytosol]

42. Trans-Rxnbwi-115637.Ce.Maizeexp.Ile_Ile
   H+ [extracellular] + L-Isoleucine [extracellular] <-> H+ [cytosol] + L-Isoleucine [cytosol]

43. L-asparate transport via proton symport (3 H)
   L-Aspartate [extracellular] + 3 H+ [extracellular] <-> L-Aspartate [cytosol] + 3 H+ [cytosol]

44. Cotransport of L-cysteine and H+
   2 H+ [extracellular] + 2 L-Cysteine [extracellular] <-> 2 H+ [cytosol] + 2 L-Cysteine [cytosol]

45. Cotransport of L-serine and H+
   2 L-Serine [extracellular] + 2 H+ [extracellular] <-> 2 L-Serine [cytosol] + 2 H+ [cytosol]

Subsystem: Transport